# Protein biosynthesis > ribosome biogenesis > large ribosomal subunit (LSU) > LSU processome > pre-60S ribosomal subunit nuclear export > export factor (Bud20)

Organism: Lactuca sativa
Source: MapMan bin assignment (PLAZA 5.0)

Genes assigned to this bin (1):
- Lsat_1_v5_gn_1_52340

Identifier: 17.1.2.2.2.3
Parent bin: Protein biosynthesis > ribosome biogenesis > large ribosomal subunit (LSU) > LSU processome > pre-60S ribosomal subunit nuclear export
